Organism: Lonicera japonica
Source: MapMan bin assignment (PLAZA 5.0)

Genes assigned to this bin (1):
- Lj6A657G48

MapMan bin: Nucleotide metabolism > purines > catabolism > ureidoglycolate amidohydrolase
Identifier: 6.1.5.10
Parent bin: Nucleotide metabolism > purines > catabolism
